L-phenylalanine biosynthesis in Pacificispira spongiicola

Class: Amino-acid biosynthesis. Proteins placed by automatic annotation (unreviewed entries).

Sub-pathway: phenylpyruvate from prephenate
Step 1 of 1: prephenate dehydratase (EC 4.2.1.51). Genes: HH303_12560 (A0A7Y0E135)
  prephenate + H(+) = 3-phenylpyruvate + CO2 + H2O [RHEA:21648]
